# Xylene degradation - Sulfitobacter donghicola
KEGG pathway sdo00622
Organism: Sulfitobacter donghicola (Prokaryotes > Bacteria > Alphaproteobacteria > Sulfitobacter)
Projected from a reference pathway through KEGG orthologs, so not all of it need apply to this organism.
Class: Metabolism > Xenobiotics biodegradation and metabolism

Reactions
* 4-Methylcatechol => 2-Hydroxy-5-methyl-cis,cis-muconic semialdehyde. 4-Methylcatechol + Oxygen <=> 2-Hydroxy-5-methyl-cis,cis-muconic semialdehyde (R05295, EC 1.13.11.2). Catalysed by catechol 2,3-dioxygenase: SD1155_08130, SD1155_02315.
* 2-Hydroxy-5-methyl-cis,cis-muconate <=> 2-Oxo-5-methyl-cis-muconate (R05389, EC 5.3.2.6). Catalysed by 4-oxalocrotonate tautomerase: SD1155_08970.
* 2,3-Dihydroxytoluene => 2-Hydroxy-6-keto-2,4-heptadienoate. 2,3-Dihydroxytoluene + Oxygen <=> 2-Hydroxy-6-keto-2,4-heptadienoate (R04089, EC 1.13.11.2). Catalysed by catechol 2,3-dioxygenase: SD1155_08130, SD1155_02315.
